L-lysine biosynthesis via DAP pathway in Achromobacter aloeverae

Class: Amino-acid biosynthesis. Proteins placed by automatic annotation (unreviewed entries).

Sub-pathway: (S)-tetrahydrodipicolinate from L-aspartate
Step 1 of 4: aspartate kinase (EC 2.7.2.4). Genes: C7R54_06380 (A0A4Q1HR50)
  L-aspartate + ATP = 4-phospho-L-aspartate + ADP [RHEA:23776]
Step 2 of 4: aspartate-semialdehyde dehydrogenase (EC 1.2.1.11). Genes: asd (C7R54_03855, A0A4Q1HQN9)
  L-aspartate 4-semialdehyde + phosphate + NADP(+) = 4-phospho-L-aspartate + NADPH + H(+) [RHEA:24284]
Step 3 of 4: 4-hydroxy-tetrahydrodipicolinate synthase (EC 4.3.3.7). Genes: dapA (C7R54_17700, A0A4Q1HGW9), dapA (C7R54_06515, A0A4V1MSV3)
  L-aspartate 4-semialdehyde + pyruvate = (2S,4S)-4-hydroxy-2,3,4,5-tetrahydrodipicolinate + H2O + H(+) [RHEA:34171]
Step 4 of 4: 4-hydroxy-tetrahydrodipicolinate reductase (EC 1.17.1.8). Genes: dapB (C7R54_19820, A0A4Q1HIC9)
  (S)-2,3,4,5-tetrahydrodipicolinate + NADP(+) + H2O = (2S,4S)-4-hydroxy-2,3,4,5-tetrahydrodipicolinate + NADPH + H(+) [RHEA:35331]
  (S)-2,3,4,5-tetrahydrodipicolinate + NAD(+) + H2O = (2S,4S)-4-hydroxy-2,3,4,5-tetrahydrodipicolinate + NADH + H(+) [RHEA:35323]

Sub-pathway: LL-2,6-diaminopimelate from (S)-tetrahydrodipicolinate (succinylase route)
Step 1 of 3: 2,3,4,5-tetrahydropyridine-2,6-dicarboxylate N-succinyltransferase (EC 2.3.1.117). Genes: dapD (C7R54_07915, A0A4Q1HLA2)
  (S)-2,3,4,5-tetrahydrodipicolinate + succinyl-CoA + H2O = (S)-2-succinylamino-6-oxoheptanedioate + CoA [RHEA:17325]
Step 3 of 3: succinyl-diaminopimelate desuccinylase (EC 3.5.1.18). Genes: dapE (C7R54_07910, A0A4Q1HL03)
  N-succinyl-(2S,6S)-2,6-diaminopimelate + H2O = (2S,6S)-2,6-diaminopimelate + succinate [RHEA:22608]

Sub-pathway: DL-2,6-diaminopimelate from LL-2,6-diaminopimelate
Step 1 of 1: diaminopimelate epimerase (EC 5.1.1.7). Genes: dapF (C7R54_18055, A0A4Q1HH16)
  (2S,6S)-2,6-diaminopimelate = meso-2,6-diaminopimelate [RHEA:15393]

Sub-pathway: L-lysine from DL-2,6-diaminopimelate
Step 1 of 1: diaminopimelate decarboxylase (EC 4.1.1.20). Genes: lysA (C7R54_17450, A0A4Q1HGU1)
  meso-2,6-diaminopimelate + H(+) = L-lysine + CO2 [RHEA:15101]
